One subsystem of Bipolaris sorokiniana CarveFungi after stoichiometry correction (JorgeAEP/JorgeEspejel_MasterThesis), a genome-scale metabolic model of Bipolaris sorokiniana: 6 reactions and 6 genes.
The model file names no subsystems; reactions are grouped by the subsystem or pathway that their identifiers have in BiGG, VMH, KEGG or MetaCyc, so a group may be only a fragment of its pathway.

1. (2R,3S)-3-isopropylmalate:NAD+ oxidoreductase (1.1.1.85)
   3-carboxy-2-hydroxy-4-methylpentanoate + NAD(1-) → 3-carboxy-4-methyl-2-oxopentanoate + H+ + NADH(2-)  (cytosol)
   Genes: XP_007705593.1

2. pyruvate:2-oxobutanoate acetaldehydetransferase (decarboxylating) (2.2.1.6)
   2-oxobutanoate + H+ + pyruvate → (S)-2-acetyl-2-hydroxybutanoate + CO2  (mitochondrion)
   Genes: XP_007703542.1

3. acetyl-CoA:3-methyl-2-oxobutanoate C-acetyltransferase (thioester-hydrolysing. carboxymethyl-forming);3-Carboxy-3-hydroxy-4-methylpentanoate 3-methyl-2-oxobutanoate-lyase (CoA-acetylating) (2.3.3.13)
   3-methyl-2-oxobutanoate + acetyl-CoA(4-) + H2O → 3-carboxy-3-hydroxy-4-methylpentanoate + coenzyme A(4-)  (cytosol)
   Genes: XP_007705693.1

4. 2-Isopropylmalate hydro-lyase (4.2.1.33)
   3-carboxy-3-hydroxy-4-methylpentanoate ⇌ 2-isopropylmaleate(2-) + H2O + H+  (cytosol)
   Genes: XP_007699096.1

5. (R)-2.3-Dihydroxy-3-methylbutanoate hydro-lyase (4.2.1.9)
   (R)-2,3-dihydroxy-3-methylbutanoate → 3-methyl-2-oxobutanoate + H2O  (mitochondrion)
   Genes: XP_007699761.1 or XP_007700845.1

6. (R)-2.3-Dihydroxy-3-methylpentanoate hydro-lyase (4.2.1.9)
   (2R,3R)-2,3-dihydroxy-3-methylpentanoate → (S)-3-methyl-2-oxopentanoate + H2O  (mitochondrion)
   Genes: XP_007699761.1 or XP_007700845.1

Genes: XP_007705593.1, XP_007703542.1, XP_007705693.1, XP_007699096.1, XP_007699761.1, XP_007700845.1

Subsystem: Valine, leucine and isoleucine biosynthesis